# Lysine degradation - Terricaulis silvestris
KEGG pathway tsv00310
Organism: Terricaulis silvestris (Prokaryotes > Bacteria > Alphaproteobacteria > Terricaulis)
Derived from the reference map by orthology, which does not show that the pathway is active here.
Class: Metabolism > Amino acid metabolism

Reactions
5-Oxopentanoate <=> Glutarate. 5-Oxopentanoate + NAD+ + H2O <=> Glutarate + NADH + H+ (R02401, EC 1.2.1.20). Catalysed by succinate-semialdehyde dehydrogenase / glutarate-semialdehyde dehydrogenase: gabD (DSM104635_00109), araE_1 (DSM104635_00499), araE_2 (DSM104635_03001).
Glutarate => Glutaryl-CoA. Glutarate + Succinyl-CoA <=> Glutaryl-CoA + Succinate (R13035, EC 2.8.3.-). Catalysed by glutaryl-CoA transferase: frc_3 (DSM104635_02104).
Crotonoyl-CoA => (S)-3-Hydroxybutanoyl-CoA. (S)-3-Hydroxybutanoyl-CoA <=> Crotonoyl-CoA + H2O (R03026, EC 4.2.1.17). Catalysed by 3-hydroxyacyl-CoA dehydrogenase / enoyl-CoA hydratase / 3-hydroxybutyryl-CoA epimerase: fadJ_1 (DSM104635_01041).
(S)-3-Hydroxybutanoyl-CoA <=> Acetoacetyl-CoA. (S)-3-Hydroxybutanoyl-CoA + NAD+ <=> Acetoacetyl-CoA + NADH + H+ (R01975, EC 1.1.1.35). Catalysed by 3-hydroxyacyl-CoA dehydrogenase / enoyl-CoA hydratase / 3-hydroxybutyryl-CoA epimerase: fadJ_1.
Acetoacetyl-CoA => Acetyl-CoA. 2 Acetyl-CoA <=> CoA + Acetoacetyl-CoA (R00238, EC 2.3.1.9). Catalysed by acetyl-CoA C-acetyltransferase: thlA (DSM104635_00419), DSM104635_00478, fadA_1 (DSM104635_00917), fadA_2 (DSM104635_01039), phbA (DSM104635_01185), DSM104635_01697.
Delta1-Piperideine-2-carboxylate => L-Pipecolate. L-Pipecolate + NADP+ <=> Delta1-Piperideine-2-carboxylate + NADPH + H+ (R02203, EC 1.5.1.21). Catalysed by delta1-piperideine-2-carboxylate reductase: ybiC (DSM104635_03484).
[Dihydrolipoyllysine-residue succinyltransferase] S-glutaryldihydrolipoyllysine => Glutaryl-CoA. Glutaryl-CoA + Enzyme N6-(dihydrolipoyl)lysine <=> CoA + [Dihydrolipoyllysine-residue succinyltransferase] S-glutaryldihydrolipoyllysine (R02571, EC 2.3.1.61). Catalysed by 2-oxoglutarate dehydrogenase E2 component (dihydrolipoamide succinyltransferase): sucB_1 (DSM104635_00662), sucB_2 (DSM104635_03791).
Enzyme N6-(dihydrolipoyl)lysine => Enzyme N6-(lipoyl)lysine. Enzyme N6-(dihydrolipoyl)lysine + NAD+ <=> Enzyme N6-(lipoyl)lysine + NADH + H+ (R07618, EC 1.8.1.4). Catalysed by dihydrolipoyl dehydrogenase: lpd (DSM104635_02001), lpd3 (DSM104635_03785).
L-Lysine <=> (3S)-3,6-Diaminohexanoate (R00461, EC 5.4.3.2). Catalysed by lysine 2,3-aminomutase: kamA (DSM104635_00054).
D-Lysine <=> 6-Amino-2-oxohexanoate. D-Lysine + 2-Oxo acid <=> 6-Amino-2-oxohexanoate + D-Amino acid (R02851, EC 2.6.1.21). Catalysed by D-alanine transaminase: dat (DSM104635_01987).
4-Trimethylammoniobutanal => 4-Trimethylammoniobutanoate. 4-Trimethylammoniobutanal + NAD+ + H2O <=> 4-Trimethylammoniobutanoate + NADH + H+ (R03283, EC 1.2.1.3). Catalysed by aldehyde dehydrogenase (NAD+): geoB (DSM104635_00614), ald_2 (DSM104635_03955).
